beta-Lactam resistance - Ralstonia syzygii subsp. celebesensis
KEGG pathway rsg01501
Organism: Ralstonia syzygii subsp. celebesensis (Prokaryotes > Bacteria > Betaproteobacteria > Ralstonia)
The steps and any description are KEGG's general ones. This genome's genes are matched to them by orthology.
Only part of this genome's gene assignments is listed here.
Class: Human Diseases > Drug resistance: antimicrobial

## Interactions and regulation (reference wiring, genes placed by orthology)
- Key: -> activation, -| inhibition, => induced expression, =| repressed expression, --- binding, -+- dissociation, ..> indirect effect, -/- lost interaction, ... state change.
- blaOXA -| beta-Lactam antibiotics
- beta-Lactam antibiotics -| JK151_15935 [mrcA]; mrdA; JK151_15225 [ftsI]; the complex of JK151_01910 [acrB] group (JK151_01910 [acrB], JK151_04635 [acrB], JK151_11235 [acrB], JK151_14120 [acrB], JK151_18690 [acrB]) + JK151_01915 [acrA] group (JK151_01915 [acrA], JK151_04630 [acrA], JK151_11240 [acrA], JK151_14115 [acrA], JK151_18695 [acrA], JK151_21455 [acrA]) + JK151_04515 [tolC] group (JK151_04515 [tolC], JK151_12085 [tolC], JK151_23135 [tolC], JK151_01905 [oprM], JK151_10495 [oprM], JK151_14110 [oprM])

## Genes
- nagZ (JK151_19260): beta-N-acetylhexosaminidase [K01207; EC 3.2.1.52]
- JK151_01915: efflux RND transporter periplasmic adaptor subunit [K03585]
- JK151_04630: efflux RND transporter periplasmic adaptor subunit [K03585]
- JK151_11240: efflux RND transporter periplasmic adaptor subunit [K03585]
- JK151_14115: efflux RND transporter periplasmic adaptor subunit [K03585]
- JK151_18695: efflux RND transporter periplasmic adaptor subunit [K03585]
- JK151_21455: efflux RND transporter periplasmic adaptor subunit [K03585]
- JK151_15225: penicillin-binding protein 2 [K03587; EC 3.4.16.4]
- JK151_15935: penicillin-binding protein 1A [K05366; EC 2.4.99.28, 3.4.16.4]
- mrdA (JK151_02175): penicillin-binding protein 2 [K05515; EC 3.4.16.4]
- JK151_04515: TolC family outer membrane protein [K12340]
- JK151_12085: TolC family protein [K12340]
- JK151_23135: TolC family protein [K12340]
- blaOXA (JK151_22760): class D beta-lactamase [K17838; EC 3.5.2.6]
- JK151_01910: efflux RND transporter permease subunit [K18138]
- JK151_04635: efflux RND transporter permease subunit [K18138]
- JK151_11235: efflux RND transporter permease subunit [K18138]
- JK151_14120: efflux RND transporter permease subunit [K18138]
- JK151_18690: efflux RND transporter permease subunit [K18138]
- JK151_01905: efflux transporter outer membrane subunit [K18139]
- JK151_10495: AdeC/AdeK/OprM family multidrug efflux complex outer membrane factor [K18139]
- JK151_14110: efflux transporter outer membrane subunit [K18139]
